Protein biosynthesis > organelle machinery > mitochondrial ribosome > large ribosomal subunit proteome > component mtRPL7/L12
Setaria italica, MapMan bin assignment (PLAZA 5.0)

Identifier: 17.7.1.1.8
Parent bin: Protein biosynthesis > organelle machinery > mitochondrial ribosome > large ribosomal subunit proteome

Genes assigned to this bin (4):
Seita.1G046600, Seita.2G397200, Seita.3G154300, Seita.9G103300
